Phosphatidylinositol phosphate biosynthesis in Myotis brandtii

Class: Phospholipid metabolism. Proteins placed by automatic annotation (unreviewed entries).

Member: phosphatidylinositol-4,5-bisphosphate 3-kinase (EC 2.7.1.153); non-specific serine/threonine protein kinase (EC 2.7.11.1); phosphatidylinositol 3-kinase (EC 2.7.1.137); phosphatidylinositol-4-phosphate 3-kinase (EC 2.7.1.154). Genes: D623_10033920 (S7P5W7)
  a 1,2-diacyl-sn-glycero-3-phospho-(1D-myo-inositol-4,5-bisphosphate) + ATP = a 1,2-diacyl-sn-glycero-3-phospho-(1D-myo-inositol-3,4,5-trisphosphate) + ADP + H(+) [RHEA:21292]
  L-seryl-[protein] + ATP = O-phospho-L-seryl-[protein] + ADP + H(+) [RHEA:17989]
  a 1,2-diacyl-sn-glycero-3-phospho-(1D-myo-inositol) + ATP = a 1,2-diacyl-sn-glycero-3-phospho-(1D-myo-inositol-3-phosphate) + ADP + H(+) [RHEA:12709]
  a 1,2-diacyl-sn-glycero-3-phospho-(1D-myo-inositol 4-phosphate) + ATP = a 1,2-diacyl-sn-glycero-3-phospho-(1D-myo-inositol-3,4-bisphosphate) + ADP + H(+) [RHEA:18373]
Member: phosphatidylinositol-4,5-bisphosphate 3-kinase (EC 2.7.1.153); non-specific serine/threonine protein kinase (EC 2.7.11.1); phosphatidylinositol 3-kinase (EC 2.7.1.137). Genes: D623_10020966 (S7NNI4)
  a 1,2-diacyl-sn-glycero-3-phospho-(1D-myo-inositol-4,5-bisphosphate) + ATP = a 1,2-diacyl-sn-glycero-3-phospho-(1D-myo-inositol-3,4,5-trisphosphate) + ADP + H(+) [RHEA:21292]
  L-seryl-[protein] + ATP = O-phospho-L-seryl-[protein] + ADP + H(+) [RHEA:17989]
  1-octadecanoyl-2-(5Z,8Z,11Z,14Z)-eicosatetraenoyl-sn-glycero-3-phospho-1D-myo-inositol 4,5-bisphosphate + ATP = 1-octadecanoyl-2-(5Z,8Z,11Z,14Z-eicosatetraenoyl)-sn-glycero-3-phospho-(1D-myo-inositol 3,4,5-triphosphate) + ADP + H(+) [RHEA:43396]
  a 1,2-diacyl-sn-glycero-3-phospho-(1D-myo-inositol) + ATP = a 1,2-diacyl-sn-glycero-3-phospho-(1D-myo-inositol-3-phosphate) + ADP + H(+) [RHEA:12709]
  1,2-dioctanoyl-sn-glycero-3-phospho-(1D-myo-inositol-4,5-bisphosphate) + ATP = 1,2-dioctanoyl-sn-glycero-3-phospho-(1D-myo-inositol-3,4,5-trisphosphate) + ADP + H(+) [RHEA:55632]
